Pyrimidine metabolism - Embiotoca jacksoni (black perch)
KEGG pathway eja00240
Organism: Embiotoca jacksoni (black perch) (Eukaryotes > Animals > Fishes > other Teleostei)
The steps and any description are KEGG's general ones. This genome's genes are matched to them by orthology.
Class: Metabolism > Nucleotide metabolism

[Pyrimidine degradation, uracil => beta-alanine, thymine => 3-aminoisobutanoate (module M00046, complete in this genome)]
1) Uracil <=> 5,6-Dihydrouracil. 5,6-Dihydrouracil + NADP+ <=> Uracil + NADPH + H+ (R00978, EC 1.3.1.2). Catalysed by dihydropyrimidine dehydrogenase (NADP+): dpydb (138212727).
2) 5,6-Dihydrouracil <=> 3-Ureidopropionate. 5,6-Dihydrouracil + H2O <=> 3-Ureidopropionate (R02269, EC 3.5.2.2). Catalysed by dihydropyrimidinase: dpys (138194578).
3) 3-Ureidopropionate => beta-Alanine. 3-Ureidopropionate + H2O <=> beta-Alanine + CO2 + Ammonia (R00905, EC 3.5.1.6). Catalysed by beta-ureidopropionase: upb1 (138208370).
4) New starting compound: Thymine <=> (R)-5,6-Dihydrothymine. (R)-5,6-Dihydrothymine + NADP+ <=> Thymine + NADPH + H+ (R01415, EC 1.3.1.2). Catalysed by dihydropyrimidine dehydrogenase (NADP+): dpydb.
5) (R)-5,6-Dihydrothymine <=> (R)-3-Ureidoisobutyrate. (R)-5,6-Dihydrothymine + H2O <=> (R)-3-Ureidoisobutyrate (R03055, EC 3.5.2.2). Catalysed by dihydropyrimidinase: dpys.
6) (R)-3-Ureidoisobutyrate => (R)-3-Amino-2-methylpropanoate. (R)-3-Ureidoisobutyrate + H2O <=> (R)-3-Amino-2-methylpropanoate + CO2 + Ammonia (R04666, EC 3.5.1.6). Catalysed by beta-ureidopropionase: upb1.

[Pyrimidine deoxyribonucleotide biosynthesis, UDP => dTTP (module M00938, complete in this genome)]
1) UDP => dUDP. dUDP + Thioredoxin disulfide + H2O <=> Thioredoxin + UDP (R02018, EC 1.17.4.1). Catalysed by ribonucleoside-diphosphate reductase subunit M1: 138195952, 138197375; ribonucleoside-diphosphate reductase subunit M2: rrm2 (138212192), 138212195, rrm2b (138214821).
2) dUDP <=> dUTP. ATP + dUDP <=> ADP + dUTP (R02331, EC 2.7.4.6). Catalysed by nucleoside-diphosphate kinase: nme6 (138193811), nme4 (138198123), nme3 (138198386), nme7 (138198995), 138207965, 138209779; adenylate/nucleoside-diphosphate kinase: ak9 (138203411).
3) dUTP => dUMP. dUTP + H2O <=> dUMP + Diphosphate (R02100, EC 3.6.1.23). Catalysed by dUTP diphosphatase: dut (138213101).
4) dUMP => dTMP. dUMP + 5,10-Methylenetetrahydrofolate <=> Dihydrofolate + dTMP (R02101, EC 2.1.1.45). Catalysed by thymidylate synthase: tyms (138204367).
5) dTMP => dTDP. ATP + dTMP <=> ADP + dTDP (R02094, EC 2.7.4.9). Catalysed by dTMP kinase: dtymk (138199027).
6) dTDP <=> dTTP. ATP + dTDP <=> ADP + dTTP (R02093, EC 2.7.4.6). Catalysed by nucleoside-diphosphate kinase: nme6, nme4, nme3, nme7, 138207965, 138209779; adenylate/nucleoside-diphosphate kinase: ak9.

[Pyrimidine ribonucleotide biosynthesis, UMP => UDP/UTP,CDP/CTP (module M00052, complete in this genome)]
1) UMP <=> UDP. ATP + UMP <=> ADP + UDP (R00158, EC 2.7.4.14). Catalysed by UMP-CMP kinase: cmpk1 (138192291); UMP-CMP kinase 2, mitochondrial: cmpk2 (138199981).
2) UDP <=> UTP. ATP + UDP <=> ADP + UTP (R00156, EC 2.7.4.6). Catalysed by nucleoside-diphosphate kinase: nme6, nme4, nme3, nme7, 138207965, 138209779; adenylate/nucleoside-diphosphate kinase: ak9.
3) UTP => CTP. ATP + UTP + Ammonia <=> ADP + Orthophosphate + CTP (R00571, EC 6.3.4.2). Catalysed by CTP synthase: ctps1b (138193981), ctps1a (138215088). Alternatively: ATP + UTP + L-Glutamine + H2O <=> ADP + Orthophosphate + CTP + L-Glutamate (R00573, EC 6.3.4.2). Catalysed by CTP synthase: ctps1b, ctps1a.
4) CTP <=> CDP. ATP + CDP <=> ADP + CTP (R00570, EC 2.7.4.6). Catalysed by nucleoside-diphosphate kinase: nme6, nme4, nme3, nme7, 138207965, 138209779; adenylate/nucleoside-diphosphate kinase: ak9.

[Deoxyribonucleotide biosynthesis, ADP/GDP/CDP/UDP => dATP/dGTP/dCTP/dUTP (module M00053, complete in this genome)]
1) ADP => dADP. dADP + Thioredoxin disulfide + H2O <=> Thioredoxin + ADP (R02017, EC 1.17.4.1). Catalysed by ribonucleoside-diphosphate reductase subunit M1: 138195952, 138197375; ribonucleoside-diphosphate reductase subunit M2: rrm2, 138212195, rrm2b.
2) dADP => dATP. ATP + dADP <=> ADP + dATP (R01137, EC 2.7.4.6). Catalysed by nucleoside-diphosphate kinase: nme6, nme4, nme3, nme7, 138207965, 138209779; adenylate/nucleoside-diphosphate kinase: ak9.
3) New starting compound: GDP => dGDP. dGDP + Thioredoxin disulfide + H2O <=> GDP + Thioredoxin (R02019, EC 1.17.4.1). Catalysed by ribonucleoside-diphosphate reductase subunit M1: 138195952, 138197375; ribonucleoside-diphosphate reductase subunit M2: rrm2, 138212195, rrm2b.
4) dGDP => dGTP. ATP + dGDP <=> ADP + dGTP (R01857, EC 2.7.4.6). Catalysed by nucleoside-diphosphate kinase: nme6, nme4, nme3, nme7, 138207965, 138209779; adenylate/nucleoside-diphosphate kinase: ak9.
5) New starting compound: CDP => dCDP. dCDP + Thioredoxin disulfide + H2O <=> Thioredoxin + CDP (R02024, EC 1.17.4.1). Catalysed by ribonucleoside-diphosphate reductase subunit M1: 138195952, 138197375; ribonucleoside-diphosphate reductase subunit M2: rrm2, 138212195, rrm2b.
6) dCDP <=> dCTP. ATP + dCDP <=> ADP + dCTP (R02326, EC 2.7.4.6). Catalysed by nucleoside-diphosphate kinase: nme6, nme4, nme3, nme7, 138207965, 138209779; adenylate/nucleoside-diphosphate kinase: ak9.
7) New starting compound: UDP => dUDP. Reaction R02018 (138195952, 138197375, rrm2, 138212195, rrm2b), as in step 1 of module M00938.
8) dUDP <=> dUTP. Reaction R02331 (nme6, nme4, nme3, nme7, 138207965, 138209779, ak9), as in step 2 of module M00938.

[De novo pyrimidine biosynthesis, glutamine (+ PRPP) => UMP (module M00051, partly present)]
1) L-Glutamine => Carbamoyl phosphate. 2 ATP + L-Glutamine + HCO3- + H2O <=> 2 ADP + Orthophosphate + L-Glutamate + Carbamoyl phosphate (R00575, EC 6.3.5.5). Catalysed by carbamoyl-phosphate synthase / aspartate carbamoyltransferase / dihydroorotase: cad (138212088).
2) Carbamoyl phosphate => N-Carbamoyl-L-aspartate. Carbamoyl phosphate + L-Aspartate <=> Orthophosphate + N-Carbamoyl-L-aspartate (R01397, EC 2.1.3.2). Catalysed by carbamoyl-phosphate synthase / aspartate carbamoyltransferase / dihydroorotase: cad.
3) N-Carbamoyl-L-aspartate <=> (S)-Dihydroorotate. (S)-Dihydroorotate + H2O <=> N-Carbamoyl-L-aspartate (R01993, EC 3.5.2.3). Catalysed by carbamoyl-phosphate synthase / aspartate carbamoyltransferase / dihydroorotase: cad.
4) (S)-Dihydroorotate <=> Orotate. (S)-Dihydroorotate + Quinone <=> Orotate + Hydroquinone (R01868, EC 1.3.5.2). Catalysed by dihydroorotate dehydrogenase: dhodh (138213300).
5) Orotate + 5-Phospho-alpha-D-ribose 1-diphosphate <=> Orotidine 5'-phosphate. Orotidine 5'-phosphate + Diphosphate <=> Orotate + 5-Phospho-alpha-D-ribose 1-diphosphate (R01870, EC 2.4.2.10). Catalysed by uridine monophosphate synthetase: umps (138201343).
6) Orotidine 5'-phosphate => UMP. Orotidine 5'-phosphate <=> UMP + CO2 (R00965, EC 4.1.1.23). Catalysed by uridine monophosphate synthetase: umps.

[Further reactions]
- UMP => Uridine. UMP + H2O <=> Uridine + Orthophosphate (R00963, EC 3.1.3.5). Catalysed by 5'-nucleotidase: 138199756, 138199760, nt5c1ab (138199761), 138202268, 138205502, 138206053, nt5c2l1 (138207057), nt5c2b (138208115), nt5c2a (138213557), nt5c1aa (138214518); 5'-nucleotidase: 138200276, 138212288.
- Uridine => UMP. ATP + Uridine <=> ADP + UMP (R00964, EC 2.7.1.48). Catalysed by uridine kinase: uckl1b (138192656), uckl1a (138193416), uck2a (138199066), uck2b (138207387), uck1 (138210197), 138212101.
- Uracil <=> Pseudouridine 5'-phosphate. Uracil + D-Ribose 5-phosphate <=> Pseudouridine 5'-phosphate + H2O (R01055, EC 4.2.1.70). Catalysed by pseudouridylate synthase / pseudouridine kinase: 138206665.
- Uridine => UMP. UTP + Uridine <=> UDP + UMP (R00967). Catalysed by uridine kinase: uckl1b, uckl1a, uck2a, uck2b, uck1, 138212101.
- Uridine => UMP. GTP + Uridine <=> GDP + UMP (R00968, EC 2.7.1.48). Catalysed by uridine kinase: uckl1b, uckl1a, uck2a, uck2b, uck1, 138212101.
- Uridine => UMP. ITP + Uridine <=> IDP + UMP (R00970). Catalysed by uridine kinase: uckl1b, uckl1a, uck2a, uck2b, uck1, 138212101.
- Uridine <=> Uracil. Uridine + Orthophosphate <=> Uracil + alpha-D-Ribose 1-phosphate (R01876, EC 2.4.2.3). Catalysed by uridine phosphorylase: upp1 (138194293), upp2 (138200808).
- Uridine => UMP. dGTP + Uridine <=> dGDP + UMP (R01880). Catalysed by uridine kinase: uckl1b, uckl1a, uck2a, uck2b, uck1, 138212101.
- Uridine => UMP. dTTP + Uridine <=> dTDP + UMP (R02097). Catalysed by uridine kinase: uckl1b, uckl1a, uck2a, uck2b, uck1, 138212101.
- Uridine => UMP. dCTP + Uridine <=> dCDP + UMP (R02327). Catalysed by uridine kinase: uckl1b, uckl1a, uck2a, uck2b, uck1, 138212101.
- Uridine => UMP. dUTP + Uridine <=> dUDP + UMP (R02332). Catalysed by uridine kinase: uckl1b, uckl1a, uck2a, uck2b, uck1, 138212101.
- UDP => UMP. UDP + H2O <=> UMP + Orthophosphate (R00155, EC 3.6.1.5, 3.6.1.6). Catalysed by apyrase: entpd3 (138194469), entpd1 (138204825); ectonucleoside triphosphate diphosphohydrolase 5/6: entpd5a (138199879), 138203569, entpd6 (138215195); soluble calcium-activated nucleotidase 1: cant1b (138192374), cant1a (138197973); ectonucleoside triphosphate diphosphohydrolase 4: entpd4 (138191675).
- dUMP => dUDP. ATP + dUMP <=> ADP + dUDP (R02098, EC 2.7.4.9). Catalysed by dTMP kinase: dtymk.
- dUMP => Deoxyuridine. dUMP + H2O <=> Deoxyuridine + Orthophosphate (R02102, EC 3.1.3.5, 3.1.3.89). Catalysed by 5'-nucleotidase: 138199756, 138199760, nt5c1ab, 138202268, 138205502, 138206053, nt5c2l1, nt5c2b, nt5c2a, nt5c1aa; 5'-deoxynucleotidase: hddc2 (138203506); 5'-nucleotidase: 138200276, 138212288.
- Deoxyuridine => dUMP. ATP + Deoxyuridine <=> ADP + dUMP (R02099, EC 2.7.1.21). Catalysed by thymidine kinase: tk1 (138192344), tk2 (138213533).
- Deoxyuridine <=> Uracil. Deoxyuridine + Orthophosphate <=> Uracil + 2-Deoxy-D-ribose 1-phosphate (R02484, EC 2.4.2.3, 2.4.2.4). Catalysed by uridine phosphorylase: upp1, upp2; thymidine phosphorylase: tymp (138192178).
- dTMP => Thymidine. dTMP + H2O <=> Thymidine + Orthophosphate (R01569, EC 3.1.3.5, 3.1.3.89). Catalysed by 5'-nucleotidase: 138199756, 138199760, nt5c1ab, 138202268, 138205502, 138206053, nt5c2l1, nt5c2b, nt5c2a, nt5c1aa; 5'-deoxynucleotidase: hddc2; 5'-nucleotidase: 138200276, 138212288.
- Thymidine => dTMP. ATP + Thymidine <=> ADP + dTMP (R01567, EC 2.7.1.21). Catalysed by thymidine kinase: tk1, tk2.
- Thymidine <=> Thymine + 2-Deoxy-D-ribose 1-phosphate. Thymidine + Orthophosphate <=> Thymine + 2-Deoxy-D-ribose 1-phosphate (R01570, EC 2.4.2.4). Catalysed by thymidine phosphorylase: tymp.
- dTDP => dTMP. dTDP + H2O <=> dTMP + Orthophosphate (R02092, EC 3.6.1.5). Catalysed by apyrase: entpd3, entpd1.
- dTTP => dTDP. dTTP + H2O <=> dTDP + Orthophosphate (R02095, EC 3.6.1.5). Catalysed by apyrase: entpd3, entpd1.
- dTTP => dTMP. dTTP + H2O <=> dTMP + Diphosphate (R11323, EC 3.6.1.9, 3.6.1.-). Catalysed by ectonucleotide pyrophosphatase/phosphodiesterase family member 1/3: 138209810, enpp1 (138213133); putative bifunctional nucleoside triphosphate pyrophosphatase / methyltransferase: asmtl (138201119).
- UTP => UDP. UTP + H2O <=> UDP + Orthophosphate (R00159, EC 3.6.1.5). Catalysed by apyrase: entpd3, entpd1.
- UTP => UMP. UTP + H2O <=> UMP + Diphosphate (R00662, EC 3.6.1.9, 3.6.1.-). Catalysed by ectonucleotide pyrophosphatase/phosphodiesterase family member 1/3: 138209810, enpp1; putative bifunctional nucleoside triphosphate pyrophosphatase / methyltransferase: asmtl.
- CTP => CMP. CTP + H2O <=> CMP + Diphosphate (R00515, EC 3.6.1.9, 3.6.1.-). Catalysed by ectonucleotide pyrophosphatase/phosphodiesterase family member 1/3: 138209810, enpp1; putative bifunctional nucleoside triphosphate pyrophosphatase / methyltransferase: asmtl.
- Cytidine => CMP. ATP + Cytidine <=> ADP + CMP (R00513, EC 2.7.1.48). Catalysed by uridine kinase: uckl1b, uckl1a, uck2a, uck2b, uck1, 138212101.
- CMP => Cytidine. CMP + H2O <=> Cytidine + Orthophosphate (R00511, EC 3.1.3.5, 3.1.3.91). Catalysed by 5'-nucleotidase: 138199756, 138199760, nt5c1ab, 138202268, 138205502, 138206053, nt5c2l1, nt5c2b, nt5c2a, nt5c1aa; 5'-nucleotidase: 138200276, 138212288; 7-methylguanosine nucleotidase: 138197755, 138201927, nt5c3a (138213683).
- Cytidine => CMP. UTP + Cytidine <=> UDP + CMP (R00516). Catalysed by uridine kinase: uckl1b, uckl1a, uck2a, uck2b, uck1, 138212101.
- CMP <=> CDP. ATP + CMP <=> ADP + CDP (R00512, EC 2.7.4.14). Catalysed by UMP-CMP kinase: cmpk1; UMP-CMP kinase 2, mitochondrial: cmpk2.
- CDP => CMP. CDP + H2O <=> CMP + Orthophosphate (R00514, EC 3.6.1.5). Catalysed by apyrase: entpd3, entpd1.
- dCTP => dCMP. dCTP + H2O <=> dCMP + Diphosphate (R01668, EC 3.6.1.12). Catalysed by dCTP diphosphatase: dctpp1 (138208927).
- dCMP => dUMP. dCMP + H2O <=> dUMP + Ammonia (R01663, EC 3.5.4.12). Catalysed by dCMP deaminase: dctd (138209449).
- dCMP => Deoxycytidine. dCMP + H2O <=> Deoxycytidine + Orthophosphate (R01664, EC 3.1.3.5, 3.1.3.89). Catalysed by 5'-nucleotidase: 138199756, 138199760, nt5c1ab, 138202268, 138205502, 138206053, nt5c2l1, nt5c2b, nt5c2a, nt5c1aa; 5'-deoxynucleotidase: hddc2; 5'-nucleotidase: 138200276, 138212288.
- Deoxycytidine => dCMP. ATP + Deoxycytidine <=> ADP + dCMP (R01666, EC 2.7.1.74). Catalysed by deoxycitidine/deoxyadenosine/deoxyguanosine kinase: 138209594.
- dCMP <=> dCDP. ATP + dCMP <=> ADP + dCDP (R01665, EC 2.7.4.14). Catalysed by UMP-CMP kinase: cmpk1; UMP-CMP kinase 2, mitochondrial: cmpk2.
- 2'-Deoxy-5-hydroxymethylcytidine-5'-diphosphate => 2'-Deoxy-5-hydroxymethylcytidine-5'-triphosphate. 2'-Deoxy-5-hydroxymethylcytidine-5'-diphosphate + ATP <=> 2'-Deoxy-5-hydroxymethylcytidine-5'-triphosphate + ADP (R00139, EC 2.7.4.6). Catalysed by nucleoside-diphosphate kinase: nme6, nme4, nme3, nme7, 138207965, 138209779.
- Deoxycytidine => Deoxyuridine. Deoxycytidine + H2O <=> Deoxyuridine + Ammonia (R02485, EC 3.5.4.5). Catalysed by cytidine deaminase: cdab (138203017), 138210604; cytidine deaminase: cdadc1 (138206947).
- Cytidine => CMP. GTP + Cytidine <=> GDP + CMP (R00517, EC 2.7.1.48). Catalysed by uridine kinase: uckl1b, uckl1a, uck2a, uck2b, uck1, 138212101.
- Cytidine => CMP. dATP + Cytidine <=> dADP + CMP (R01548). Catalysed by uridine kinase: uckl1b, uckl1a, uck2a, uck2b, uck1, 138212101.
- Cytidine => Uridine. Cytidine + H2O <=> Uridine + Ammonia (R01878, EC 3.5.4.5). Catalysed by cytidine deaminase: cdab, 138210604; cytidine deaminase: cdadc1.
- Cytidine => CMP. dGTP + Cytidine <=> dGDP + CMP (R02091). Catalysed by uridine kinase: uckl1b, uckl1a, uck2a, uck2b, uck1, 138212101.
- Cytidine => CMP. dCTP + Cytidine <=> dCDP + CMP (R02371). Catalysed by uridine kinase: uckl1b, uckl1a, uck2a, uck2b, uck1, 138212101.
- Cytidine => CMP. dUTP + Cytidine <=> dUDP + CMP (R02372). Catalysed by uridine kinase: uckl1b, uckl1a, uck2a, uck2b, uck1, 138212101.
- CTP => CDP. CTP + H2O <=> CDP + Orthophosphate (R00569, EC 3.6.1.5). Catalysed by apyrase: entpd3, entpd1.
- P1,P4-Bis(5'-uridyl) tetraphosphate => UTP. P1,P4-Bis(5'-uridyl) tetraphosphate + H2O <=> UTP + UMP (R00969, EC 3.6.1.17). Catalysed by bis(5'-nucleosidyl)-tetraphosphatase: nudt2 (138204326).
- Pseudouridine => Pseudouridine 5'-phosphate. ATP + Pseudouridine <=> ADP + Pseudouridine 5'-phosphate (R03315, EC 2.7.1.83). Catalysed by pseudouridylate synthase / pseudouridine kinase: 138206665.

[Modules complete in this genome]
- Pyrimidine degradation, uracil => beta-alanine, thymine => 3-aminoisobutanoate (M00046)
- Pyrimidine ribonucleotide biosynthesis, UMP => UDP/UTP,CDP/CTP (M00052)
- Deoxyribonucleotide biosynthesis, ADP/GDP/CDP/UDP => dATP/dGTP/dCTP/dUTP (M00053)
- Pyrimidine deoxyribonucleotide biosynthesis, UDP => dTTP (M00938)
